Reactions with no subsystem in Arcanobacterium urinimassiliense Marseille P3248
Subsystem of EMBL GEMs Arcanobacterium urinimassiliense Marseille P3248, a genome-scale metabolic model of Arcanobacterium urinimassiliense Marseille P3248. It holds 5 reactions and 3 genes.

1. KDOCT, EC 2.7.7.38
   CTP + 3-Deoxy-D-manno-2-octulosonate -> CMP-3-deoxy-D-manno-octulosonate + Diphosphate  (cytosol)

2. Nicotinate phosphoribosyltransferase (NCTPPRT)
   Nicotinate D-ribonucleotide + Diphosphate <-> H+ + Nicotinate + 5-Phospho-alpha-D-ribose 1-diphosphate  (cytosol)
   Genes: WP_073996241.1

3. Phosphoglycerate kinase (PGK_1)
   3-Phospho-D-glyceroyl phosphate + ADP <-> 3-Phospho-D-glycerate + ATP  (cytosol)
   Genes: WP_073996363.1

4. Phosphoglycerate mutase (PGM_1), EC 5.4.2.12
   3-Phospho-D-glycerate <-> D-Glycerate 2-phosphate  (cytosol)
   Genes: WP_073996527.1

5. Biomass reaction (Growth)
   0.000215957 10-Formyltetrahydrofolate + 0.497466 L-Alanine + 0.000215957 S-Adenosyl-L-methionine + 0.286451 L-Arginine + 0.233442 L-Asparagine + 0.233442 L-Aspartate + 52.4155 ATP + 0.00504062 Calcium + 0.00504062 Chloride + 0.000557809 CoA + 9.68419e-05 Co2+ + 0.129292 CTP + 0.000686609 Cu2+ + 0.0886878 L-Cysteine + 0.0253397 DATP + 0.0261638 DCTP + 0.0261638 DGTP + 0.0253397 DTTP + 0.000215957 FAD + 0.00650293 Fe2+ + 0.00756142 Fe3+ + 0.254849 L-Glutamine + 0.254849 L-Glutamate + 0.59329 Glycine + 0.208303 GTP + 47.0666 H2O + 0.0917461 L-Histidine + 0.281354 L-Isoleucine + 0.189029 Potassium + 0.436303 L-Leucine + 0.332324 L-Lysine + 0.148832 L-Methionine + 0.00840103 Magnesium + 0.000215957 5,10-Methylenetetrahydrofolate + 0.000669178 Mn2+ + 9.68419e-05 Menaquinol 8 + 0.00177318 NAD+ + 0.000432883 NADP+ + 0.179414 L-Phenylalanine + 0.214074 L-Proline + 0.000215957 Pyridoxal 5'-phosphate + 0.000215957 Riboflavin + 0.208977 L-Serine + 0.004201 Sulfate + 0.000215957 5,6,7,8-Tetrahydrofolate + 0.000215957 Thiamine diphosphate + 0.245675 L-Threonine + 0.0550478 L-Tryptophan + 0.133541 L-Tyrosine + 0.0968419 Undecaprenyl-diphospho-N-acetylmuramoyl-(N-acetylglucosamine)-L-ala-D-glu-meso-2,6-diaminopimeloyl-D-ala-D-ala + 0.139553 UTP + 0.409798 L-Valine + 0.000330231 Zinc -> 52.2462 ADP + 52.2462 H+ + 52.242 Phosphate + 0.749462 Diphosphate  (cytosol)

Genes: WP_073996241.1, WP_073996363.1, WP_073996527.1